Rhodococcus rhodochrous BX2
===========================

Carbohydrate-active enzymes of this genome, by CAZy family (locus or protein name [GenBank protein]).
Taxonomy ID: 1829
Lineage: cellular organisms; Bacteria; Bacillati; Actinomycetota; Actinomycetes; Mycobacteriales; Nocardiaceae; Rhodococcus
Glycoside Hydrolases (GH) in 40 proteins; GlycosylTransferases (GT) in 54 proteins; Polysaccharide Lyases (PL) in 1 proteins; Carbohydrate Esterases (CE) in 5 proteins; Carbohydrate-Binding Modules (CBM) in 4 proteins

GH2 (1): C6Y44_23270 [QOH58569.1]
GH3 (2): C6Y44_07670 [QOH55855.1]; C6Y44_21160 [QOH58191.1]
GH13 (5): C6Y44_04620 (TreS) [QOH55335.1]; C6Y44_09135 [QOH59058.1]; C6Y44_08730 [QOH56038.1]; C6Y44_15190 (TreZ) [QOH57150.1]; C6Y44_15155 (TreY) [QOH57143.1]
GH15 (4): C6Y44_05160 [QOH55432.1]; C6Y44_02665 (OtsB) [QOH58915.1]; C6Y44_16095 [QOH57311.1]; C6Y44_05330 [QOH55460.1]
GH19 (1): C6Y44_12700 [QOH56722.1]
GH23 (1): C6Y44_27160 [QOH59765.1]
GH26 (1): C6Y44_16570 [QOH57398.1]
GH39 (1): C6Y44_20925 [QOH58152.1]
GH57 (1): C6Y44_16450 [QOH57376.1]
GH63 (1): C6Y44_24640 [QOH58811.1]
GH65 (1): C6Y44_13695 [QOH56886.1]
GH76 (1): C6Y44_20000 [QOH59279.1]
GH77 (1): C6Y44_08255 (MalQ) [QOH55958.1]
GH88 (1): C6Y44_25880 [QOH59530.1]
GH140 (1): C6Y44_22105 [QOH59319.1]
GH178 (1): C6Y44_04350 [QOH55286.1]
GH183 (1): C6Y44_02010 [QOH54870.1]
GHnc (12): C6Y44_16805 [QOH57435.1]; C6Y44_18940 [QOH57813.1]; C6Y44_25720 [QOH59681.1]; C6Y44_27730 [QOH59884.1]; C6Y44_06120 [QOH58975.1]; C6Y44_06250 [QOH55617.1]; C6Y44_04855 [QOH55376.1]; C6Y44_05880 [QOH55558.1]; C6Y44_07050 [QOH55755.1]; C6Y44_20975 [QOH58160.1]; C6Y44_12335 [QOH56659.1]; C6Y44_06840 [QOH55723.1]
GT1 (2): C6Y44_07435 [QOH55815.1]; C6Y44_10540 [QOH56355.1]
GT2 (12): C6Y44_18125 [QOH57668.1]; C6Y44_17185 [QOH59220.1]; C6Y44_25200 [QOH59413.1]; C6Y44_18200 (MftF) [QOH57681.1]; C6Y44_13925 [QOH56925.1]; C6Y44_01260 [QOH54746.1]; C6Y44_20965 [QOH58158.1]; C6Y44_01065 [QOH58882.1]; C6Y44_15385 [QOH57187.1]; C6Y44_01210 [QOH54738.1]; C6Y44_00950 [QOH54698.1]; C6Y44_16580 [QOH57400.1]
GT4 (14): C6Y44_19785 [QOH57959.1]; C6Y44_21205 [QOH58199.1]; C6Y44_11035 [QOH56433.1]; C6Y44_16455 [QOH57377.1]; C6Y44_15465 [QOH57201.1]; C6Y44_20620 [QOH58102.1]; C6Y44_07010 [QOH58997.1]; C6Y44_04340 [QOH55284.1]; C6Y44_18950 (MshA) [QOH57815.1]; C6Y44_00975 [QOH54699.1]; C6Y44_20915 [QOH58151.1]; C6Y44_18645 [QOH57757.1]; C6Y44_19190 [QOH57858.1]; C6Y44_20610 (fragment) [QOH58100.1]
GT4+GT4 (1): C6Y44_00970 [QOH58880.1]
GT20 (2): C6Y44_19170 [QOH57855.1]; C6Y44_03355 [QOH55104.1]
GT26 (1): C6Y44_00930 [QOH54695.1]
GT28 (1): C6Y44_15305 (MurG) [QOH57171.1]
GT35 (1): C6Y44_08735 [QOH56039.1]
GT39 (1): C6Y44_05815 [QOH55546.1]
GT51 (4): C6Y44_24515 [QOH58788.1]; C6Y44_09870 [QOH56236.1]; C6Y44_24475 [QOH59367.1]; C6Y44_02090 [QOH54885.1]
GT53 (3): C6Y44_01125 [QOH54724.1]; C6Y44_01130 [QOH54725.1]; C6Y44_16545 [QOH57393.1]
GT81 (1): C6Y44_06985 [QOH55746.1]
GT83 (1): C6Y44_01215 [QOH54739.1]
GT85 (1): C6Y44_01165 [QOH54731.1]
GT87 (4): C6Y44_00260 [QOH54577.1]; C6Y44_23480 [QOH59344.1]; C6Y44_06860 (fragment) [QOH55727.1]; C6Y44_25185 [QOH59411.1]
GT89 (1): C6Y44_01080 [QOH54717.1]
GT119 (3): C6Y44_15310 (FtsW) [QOH57172.1]; C6Y44_00190 [QOH54566.1]; C6Y44_07900 [QOH55893.1]
GTnc (1): C6Y44_12930 [QOH56762.1]
PL12 (1): C6Y44_00955 [QOH58878.1]
CE1 (3): C6Y44_01090 [QOH54719.1]; C6Y44_04555 [QOH58944.1]; C6Y44_01085 [QOH54718.1]
CE14 (2): C6Y44_06265 (McA) [QOH55620.1]; C6Y44_06885 (MshB) [QOH55730.1]
CBM48+GH13 (3): C6Y44_15150 (GlgX) [QOH57142.1]; C6Y44_08725 [QOH56037.1]; C6Y44_16505 (GlgX) [QOH57387.1]
CBM50+CBM50+CBM50+CBM50 (1): C6Y44_13650 [QOH59154.1]